MapMan bin: RNA processing > organelle machinery > RNA modification > C-to-U RNA editing > PPR-type RNA editing factor activities > RNA editing factor (MEF37)
Species: Brassica napus
Database: MapMan bin assignment (PLAZA 5.0)
Identifier: 16.11.3.3.4.21
Parent bin: RNA processing > organelle machinery > RNA modification > C-to-U RNA editing > PPR-type RNA editing factor activities

Genes assigned to this bin (4):
- A03p03750
- A10p29860
- C03p04230
- C09p70230
